MapMan bin: Protein homeostasis > proteolysis > aspartic-type peptidase activities > A1-class protease (Pepsin)
Species: Aegilops tauschii
Database: MapMan bin assignment (PLAZA 5.0)
Identifier: 19.4.3.1
Parent bin: Protein homeostasis > proteolysis > aspartic-type peptidase activities

Genes assigned to this bin (131):
AET1Gv20110400, AET1Gv20202400, AET1Gv20613100, AET1Gv20929200, AET1Gv20966500, AET1Gv21047800, AET2Gv20017800, AET2Gv20124900, AET2Gv20219500, AET2Gv20219900, AET2Gv20220000, AET2Gv20223200, AET2Gv20230100, AET2Gv20260000, AET2Gv20336800, AET2Gv20382200, AET2Gv20464200, AET2Gv20464500, AET2Gv20465000, AET2Gv20618100, AET2Gv20717700, AET2Gv20717800, AET2Gv21228300, AET2Gv21228700, AET2Gv21249900,
AET2Gv21302500, AET3Gv20018000, AET3Gv20077200, AET3Gv20077400, AET3Gv20116900, AET3Gv20192800, AET3Gv20265100, AET3Gv20265900, AET3Gv20266800, AET3Gv20267100, AET3Gv20267200, AET3Gv20529500, AET3Gv20559800, AET3Gv20587200, AET3Gv20643800, AET3Gv20680300, AET3Gv20729000, AET3Gv20813400, AET3Gv20899600, AET3Gv20919100, AET3Gv20932900, AET3Gv20993400, AET3Gv21040400, AET3Gv21040500, AET3Gv21057700,
AET3Gv21057800, AET3Gv21058300, AET3Gv21058500, AET3Gv21058600, AET3Gv21146100, AET3Gv21147500, AET4Gv20150500, AET4Gv20173400, AET4Gv20202200, AET4Gv20202400, AET4Gv20212300, AET4Gv20215400, AET4Gv20534500, AET4Gv20728400, AET4Gv20783800, AET4Gv20783900, AET4Gv20802000, AET4Gv20802200, AET4Gv20850500, AET5Gv20172300, AET5Gv20201000, AET5Gv20325900, AET5Gv20341800, AET5Gv20535900, AET5Gv20562500,
AET5Gv20563000, AET5Gv20609700, AET5Gv20702700, AET5Gv20722300, AET5Gv20769100, AET5Gv20880300, AET5Gv21047800, AET5Gv21161500, AET5Gv21174600, AET5Gv21209700, AET5Gv21209800, AET6Gv20244700, AET6Gv20372800, AET6Gv20394100, AET6Gv20715100, AET6Gv20715700, AET6Gv20715800, AET6Gv20716200, AET6Gv20731900, AET6Gv20751400, AET6Gv20917200, AET7Gv20036600, AET7Gv20036800, AET7Gv20111200, AET7Gv20111700,
AET7Gv20113600, AET7Gv20114100, AET7Gv20230800, AET7Gv20441100, AET7Gv20453200, AET7Gv20524400, AET7Gv20554200, AET7Gv20555800, AET7Gv20556100, AET7Gv20556800, AET7Gv20559700, AET7Gv20688800, AET7Gv20924600, AET7Gv20965200, AET7Gv20971700, AET7Gv20986100, AET7Gv21166500, AET7Gv21166900, AET7Gv21176800, AET7Gv21184100, AET7Gv21191300, AET7Gv21192000, AET7Gv21192100, AET7Gv21192300, AET7Gv21230000,
AET7Gv21230200, AET7Gv21283500, AET7Gv21283800, AET7Gv21298400, AET7Gv21328300, AET7Gv21339800
